# Biosynthesis of various plant secondary metabolites - Phocoenobacter atlanticus
KEGG pathway patl00999
Organism: Phocoenobacter atlanticus (Prokaryotes > Bacteria > other Gammaproteobacteria > Phocoenobacter)
Genes are placed on KEGG's reference pathway by orthology. The organism may not use every step.
Class: Metabolism > Biosynthesis of other secondary metabolites

Reactions
L-Methionine => S-Adenosyl-L-methionine. Orthophosphate + Diphosphate + S-Adenosyl-L-methionine <=> ATP + L-Methionine + H2O (R00177, EC 2.5.1.6). Catalysed by S-adenosylmethionine synthetase: metK (KGI96_02070).
3-Dehydroshikimate => 3,5-Dehydroshikimate. 3-Dehydroshikimate + NADP+ <=> 3,5-Dehydroshikimate + NADPH + H+ (R12885, EC 1.1.1.25). Catalysed by shikimate dehydrogenase: aroE (KGI96_02525).
